Pathway: Vitamin B6 metabolism - Prevotella scopos
KEGG pathway pscj00750
Organism: Prevotella scopos (Prokaryotes > Bacteria > Bacteroidota > Prevotella)
Projected from a reference pathway through KEGG orthologs, so not all of it need apply to this organism.
Only part of this genome's gene assignments is listed here.
Class: Metabolism > Metabolism of cofactors and vitamins

[Reactions]
* 2-Oxo-3-hydroxy-4-phosphobutanoate <=> O-Phospho-4-hydroxy-L-threonine. O-Phospho-4-hydroxy-L-threonine + 2-Oxoglutarate <=> 2-Oxo-3-hydroxy-4-phosphobutanoate + L-Glutamate (R05085, EC 2.6.1.52). Catalysed by phosphoserine aminotransferase: serC (J4856_02420).
* D-Ribose 5-phosphate + D-Glyceraldehyde 3-phosphate + L-Glutamine => Pyridoxal phosphate. D-Ribose 5-phosphate + D-Glyceraldehyde 3-phosphate + L-Glutamine <=> Pyridoxal phosphate + L-Glutamate + 3 H2O + Orthophosphate (R10089, EC 4.3.3.6). Catalysed by pyridoxal 5'-phosphate synthase pdxS subunit: pdxS (J4856_11810); pyridoxal 5'-phosphate synthase pdxT subunit: pdxT (J4856_11805).
* Pyridoxal => Pyridoxal phosphate. ATP + Pyridoxal <=> ADP + Pyridoxal phosphate (R00174, EC 2.7.1.35). Catalysed by pyridoxine kinase: J4856_12080.
* Pyridoxine => Pyridoxine phosphate. ATP + Pyridoxine <=> ADP + Pyridoxine phosphate (R01909, EC 2.7.1.35). Catalysed by pyridoxine kinase: J4856_12080.
* Pyridoxamine => Pyridoxamine phosphate. ATP + Pyridoxamine <=> ADP + Pyridoxamine phosphate (R02493, EC 2.7.1.35). Catalysed by pyridoxine kinase: J4856_12080.

[Modules complete in this genome]
* Pyridoxal phosphate biosynthesis, R5P + glyceraldehyde-3P + glutamine => pyridoxal-P (M00916)
